Carotenoid biosynthesis - Phormidium yuhuli
KEGG pathway pyh00906
Organism: Phormidium yuhuli (Prokaryotes > Bacteria > Cyanobacteriota > Phormidium)
The steps and any description are KEGG's general ones. This genome's genes are matched to them by orthology.
Only part of this genome's gene assignments is listed here.
Class: Metabolism > Metabolism of terpenoids and polyketides

[Lycopene biosynthesis, geranylgeranyl-PP => lycopene (module M00097, complete in this genome)]
1) Geranylgeranyl diphosphate => Prephytoene diphosphate. 2 Geranylgeranyl diphosphate <=> Diphosphate + Prephytoene diphosphate (R02065, EC 2.5.1.32). Catalysed by 15-cis-phytoene synthase: NEA10_09170.
2) Prephytoene diphosphate => 15-cis-Phytoene. Prephytoene diphosphate <=> Diphosphate + 15-cis-Phytoene (R04218, EC 2.5.1.32). Catalysed by 15-cis-phytoene synthase: NEA10_09170.
3) 15-cis-Phytoene => 15,9'-dicis-Phytofluene. 15-cis-Phytoene + Plastoquinone <=> 15,9'-dicis-Phytofluene + Plastoquinol (R09653, EC 1.3.5.5). Catalysed by 15-cis-phytoene desaturase: pds (NEA10_09175).
4) 15,9'-dicis-Phytofluene => 9,15,9'-tricis-zeta-Carotene. 15,9'-dicis-Phytofluene + Plastoquinone <=> 9,15,9'-tricis-zeta-Carotene + Plastoquinol (R09654, EC 1.3.5.5). Catalysed by 15-cis-phytoene desaturase: pds.
5) 9,15,9'-tricis-zeta-Carotene <=> 9,9'-dicis-zeta-Carotene (R09655, EC 5.2.1.12). Catalysed by zeta-carotene isomerase: NEA10_10980.
6) 9,9'-dicis-zeta-Carotene => 7,9,9'-tricis-Neurosporene. 9,9'-dicis-zeta-Carotene + Quinone <=> 7,9,9'-tricis-Neurosporene + Hydroquinone (R09656, EC 1.3.5.6). Catalysed by zeta-carotene desaturase: zds (NEA10_18420).
7) 7,9,9'-tricis-Neurosporene => 7,9,7',9'-tetracis-Lycopene. 7,9,9'-tricis-Neurosporene + Quinone <=> 7,9,7',9'-tetracis-Lycopene + Hydroquinone (R09658, EC 1.3.5.6). Catalysed by zeta-carotene desaturase: zds.
8) 7,9,7',9'-tetracis-Lycopene <=> Lycopene (R07512, EC 5.2.1.13). Catalysed by prolycopene isomerase: crtH (NEA10_19055).
9) From the product of step 2: 15-cis-Phytoene => all-trans-Phytofluene. Reaction R09692.
10) all-trans-Phytofluene => all-trans-zeta-Carotene. all-trans-Phytofluene + Acceptor <=> all-trans-zeta-Carotene + Reduced acceptor (R04787, EC 1.3.5.5). Catalysed by 15-cis-phytoene desaturase: pds.
11) all-trans-zeta-Carotene => all-trans-Neurosporene. all-trans-zeta-Carotene + Reduced acceptor + Oxygen <=> all-trans-Neurosporene + 2 H2O + Acceptor (R04798, EC 1.3.5.6). Catalysed by zeta-carotene desaturase: zds.
12) all-trans-Neurosporene => Lycopene. all-trans-Neurosporene + Reduced acceptor + Oxygen <=> Lycopene + Acceptor + 2 H2O (R04800, EC 1.3.5.6). Catalysed by zeta-carotene desaturase: zds.

[Zeaxanthin biosynthesis, lycopene => beta-carotene => zeaxanthin (module M01045, complete in this genome)]
1) Lycopene <=> gamma-Carotene (R05341, EC 5.5.1.19). Catalysed by lycopene cyclase CruA: NEA10_03055; lycopene cyclase CruP: NEA10_19750.
2) gamma-Carotene <=> beta-Carotene (R03824, EC 5.5.1.19). Catalysed by lycopene cyclase CruA: NEA10_03055; lycopene cyclase CruP: NEA10_19750.
3) beta-Carotene => beta-Cryptoxanthin. Reaction R07558.
4) beta-Cryptoxanthin => Zeaxanthin. Reaction R07559.

[Further reactions]
  Prephytoene diphosphate => 15-cis-Phytoene. Prephytoene diphosphate <=> all-trans-Phytoene + Diphosphate (R07270, EC 2.5.1.32). Catalysed by 15-cis-phytoene synthase: NEA10_09170.
  15-cis-Phytoene => all-trans-Phytofluene. all-trans-Phytoene + Acceptor <=> all-trans-Phytofluene + Reduced acceptor (R04786, EC 1.3.5.5). Catalysed by 15-cis-phytoene desaturase: pds.

[Modules complete in this genome]
  Lycopene biosynthesis, geranylgeranyl-PP => lycopene (M00097)
  Zeaxanthin biosynthesis, lycopene => beta-carotene => zeaxanthin (M01045)
